Urea cycle in Rothia dentocariosa M567
Subsystem of AGORA2 Rothia dentocariosa M567, a genome-scale metabolic model of Rothia dentocariosa M567, version 2.01. It holds 5 reactions and 7 genes.

reaction | equation | compartment | EC | gene rule | PMID
Acetylornithine deacetylase, reversible | N(2)-acetyl-L-ornithine + Water ⇌ Acetate + Ornithine | cytosol | 3.5.1.14, 3.5.1.16 | 563032.4.314_14.peg | -
Glycine Amidinotransferase, Cytosolic | L-arginine + Glycine ⇌ guanidinoacetic acid + Ornithine | cytosol | 2.1.4.1 | HMPREF0734_RS01310 or WP_004004618.1 | -
Ornithine Decarboxylase | proton + Ornithine → Carbon dioxide + Putrescine | cytosol | 4.1.1.17 | HMPREF0734_RS00435 or WP_037230828.1 | -
Spermidine Synthase | S-Adenosylmethioninamine + Putrescine → 5-Methylthioadenosine + proton + Spermidine | cytosol | 2.5.1.16 | HMPREF0734_RS06000 or WP_037231393.1 | -
L-Glutamate 5-Semialdehyde Dehydratase (Spontaneous) | L-Glutamate 5-semialdehyde → 1-Pyrroline-5-carboxylate + Water + proton | cytosol | - | - | -

Genes: 563032.4.314_14.peg, HMPREF0734_RS01310, WP_004004618.1, HMPREF0734_RS00435, WP_037230828.1, HMPREF0734_RS06000, WP_037231393.1